Clusters of the STRING functional association network
Organism: Cynara cardunculus var. scolymus

Mixed, incl. Glycerophosphodiester phosphodiesterase domain, and Alditol phosphate metabolic process: Ccrd_026760, Ccrd_008771, Ccrd_007894, Ccrd_004225, Ccrd_002989, Ccrd_000174, Ccrd_022689, Ccrd_022567, Ccrd_020960, Ccrd_020962, Ccrd_020067, Ccrd_019288, Ccrd_016719, Ccrd_011705, Ccrd_012268, Ccrd_011186, Ccrd_002676, Ccrd_012371
Glycerophosphodiester phosphodiesterase domain, and glycerol-3-phosphate dehydrogenase complex: Ccrd_026760, Ccrd_004225, Ccrd_002989, Ccrd_000174, Ccrd_022689, Ccrd_022567, Ccrd_020960, Ccrd_020962, Ccrd_019288, Ccrd_011186, Ccrd_012371
Glycerol-3-phosphate dehydrogenase, NAD-dependent, and Triglyceride catabolism: Ccrd_026760, Ccrd_002989, Ccrd_022689, Ccrd_022567, Ccrd_020962
Major intrinsic protein, conserved site: Ccrd_026029, Ccrd_012742, Ccrd_012744, Ccrd_014642, Ccrd_014167
Water channel activity, and Dehydrin: Ccrd_017633, Ccrd_016923, Ccrd_016671, Ccrd_014352, Ccrd_001880, Ccrd_012817, Ccrd_011892, Ccrd_007504
Macromolecule depalmitoylation, and Alpha/beta hydrolase domain-containing protein 18: Ccrd_024653, Ccrd_024436, Ccrd_026252, Ccrd_025945, Ccrd_007709, Ccrd_007699, Ccrd_003970, Ccrd_003217, Ccrd_020624, Ccrd_020574, Ccrd_020249, Ccrd_019260, Ccrd_015645, Ccrd_012762, Ccrd_010604, Ccrd_009948, Ccrd_009504, Ccrd_009250, Ccrd_026667, Ccrd_005343, Ccrd_002208, Ccrd_022489, Ccrd_019099, Ccrd_018920, Ccrd_004237, Ccrd_004131, Ccrd_003943
Macromolecule depalmitoylation: Ccrd_024436, Ccrd_026252, Ccrd_025945, Ccrd_007709, Ccrd_007699, Ccrd_020624, Ccrd_020574, Ccrd_019260, Ccrd_012762, Ccrd_009948, Ccrd_005343, Ccrd_002208, Ccrd_022489, Ccrd_019099, Ccrd_018920, Ccrd_003943
Palmitoyl hydrolase activity, and Macromolecule depalmitoylation: Ccrd_024436, Ccrd_025945, Ccrd_007709, Ccrd_019099, Ccrd_003943
Serine hydrolase (FSH1), and Glycerophosphodiester phosphodiesterase domain: Ccrd_026252, Ccrd_007699, Ccrd_009948, Ccrd_002208, Ccrd_022489
Phosphatidic acid biosynthetic process, and Glycerolipid catabolic process: Ccrd_024653, Ccrd_003970, Ccrd_020249, Ccrd_010604, Ccrd_009250
Plastid fission, and MORN repeat: Ccrd_024194, Ccrd_026160, Ccrd_008686, Ccrd_006734, Ccrd_005737, Ccrd_005691, Ccrd_003363, Ccrd_002689, Ccrd_000747, Ccrd_022974, Ccrd_022816, Ccrd_022598, Ccrd_021199, Ccrd_020599, Ccrd_018140, Ccrd_013983, Ccrd_011414, Ccrd_010626, Ccrd_026304, Ccrd_008252, Ccrd_001742, Ccrd_001243, Ccrd_011192, Ccrd_014513
Plastid fission, and MORN repeat: Ccrd_024194, Ccrd_026160, Ccrd_008686, Ccrd_005737, Ccrd_005691, Ccrd_003363, Ccrd_002689, Ccrd_022974, Ccrd_022598, Ccrd_018140, Ccrd_013983, Ccrd_011414, Ccrd_010626, Ccrd_026304, Ccrd_001742, Ccrd_011192, Ccrd_014513
Plastid fission, and Wax synthase, Magnoliopsida: Ccrd_024194, Ccrd_026160, Ccrd_005737, Ccrd_005691, Ccrd_003363, Ccrd_018140, Ccrd_013983, Ccrd_011414, Ccrd_010626, Ccrd_001742, Ccrd_011192, Ccrd_014513
Plastid fission: Ccrd_024194, Ccrd_013983, Ccrd_011414, Ccrd_010626, Ccrd_011192, Ccrd_014513
Contractile ring, and Wax synthase, Magnoliopsida: Ccrd_026160, Ccrd_005737, Ccrd_005691, Ccrd_003363, Ccrd_018140
VASt domain, and Voltage-dependent channel domain superfamily: Ccrd_006734, Ccrd_000747, Ccrd_022816, Ccrd_020599, Ccrd_001243
Mixed, incl. Fatty acid elongation, and Fatty acyl-coenzyme A reductase, NAD-binding domain: Ccrd_026861, Ccrd_026862, Ccrd_025789, Ccrd_025450, Ccrd_024857, Ccrd_026622, Ccrd_008748, Ccrd_008291, Ccrd_007300, Ccrd_006704, Ccrd_005876, Ccrd_004725, Ccrd_004700, Ccrd_003832, Ccrd_003717, Ccrd_003339, Ccrd_002531, Ccrd_002291, Ccrd_000686, Ccrd_000291, Ccrd_023641, Ccrd_023373, Ccrd_021679, Ccrd_020339, Ccrd_019730, Ccrd_019264, Ccrd_019225, Ccrd_017443, Ccrd_017361, Ccrd_015904, Ccrd_013173, Ccrd_012968, Ccrd_012803, Ccrd_012802, Ccrd_012770, Ccrd_012613, Ccrd_011841, Ccrd_011842, Ccrd_010459, Ccrd_009844, Ccrd_009708, Ccrd_009593, Ccrd_024694, Ccrd_022400, Ccrd_022067, Ccrd_021400, Ccrd_018855, Ccrd_017894, Ccrd_012342, Ccrd_011822, Ccrd_009831, Ccrd_026551, Ccrd_008293, Ccrd_022766, Ccrd_020961, Ccrd_017445, Ccrd_016772, Ccrd_013595, Ccrd_013366
Mixed, incl. Fatty acid elongation, and Fatty acyl-coenzyme A reductase, NAD-binding domain: Ccrd_026861, Ccrd_026862, Ccrd_026622, Ccrd_008748, Ccrd_008291, Ccrd_007300, Ccrd_006704, Ccrd_005876, Ccrd_004725, Ccrd_004700, Ccrd_003717, Ccrd_003339, Ccrd_002531, Ccrd_002291, Ccrd_000686, Ccrd_000291, Ccrd_023373, Ccrd_021679, Ccrd_019730, Ccrd_019264, Ccrd_019225, Ccrd_017443, Ccrd_017361, Ccrd_015904, Ccrd_013173, Ccrd_012968, Ccrd_012613, Ccrd_011841, Ccrd_011842, Ccrd_009708, Ccrd_009593, Ccrd_024694, Ccrd_022067, Ccrd_021400, Ccrd_017894, Ccrd_012342, Ccrd_011822, Ccrd_009831, Ccrd_026551, Ccrd_008293, Ccrd_022766, Ccrd_017445, Ccrd_016772, Ccrd_013595, Ccrd_013366
Fatty acid elongation, and Acyl-ACP thioesterase: Ccrd_026861, Ccrd_026862, Ccrd_026622, Ccrd_008291, Ccrd_005876, Ccrd_004725, Ccrd_004700, Ccrd_003717, Ccrd_003339, Ccrd_023373, Ccrd_019730, Ccrd_019264, Ccrd_017443, Ccrd_012968, Ccrd_012613, Ccrd_011841, Ccrd_011842, Ccrd_009708, Ccrd_009593, Ccrd_024694, Ccrd_022067, Ccrd_021400, Ccrd_017894, Ccrd_011822, Ccrd_026551, Ccrd_022766, Ccrd_017445, Ccrd_016772, Ccrd_013366
Fatty acid elongation, and Very long-chain fatty acid biosynthetic process: Ccrd_026861, Ccrd_026862, Ccrd_026622, Ccrd_008291, Ccrd_005876, Ccrd_004725, Ccrd_023373, Ccrd_019730, Ccrd_019264, Ccrd_012968, Ccrd_012613, Ccrd_009708, Ccrd_009593, Ccrd_024694, Ccrd_022067, Ccrd_021400, Ccrd_011822, Ccrd_026551, Ccrd_016772, Ccrd_013366
Very long-chain fatty acid biosynthetic process, and Very-long-chain 3-ketoacyl-CoA synthase activity: Ccrd_026862, Ccrd_008291, Ccrd_005876, Ccrd_004725, Ccrd_023373, Ccrd_019730, Ccrd_019264, Ccrd_012968, Ccrd_024694, Ccrd_022067, Ccrd_021400, Ccrd_011822, Ccrd_026551, Ccrd_016772, Ccrd_013366
Mixed, incl. DBP10, C-terminal, and Protein Peter Pan-like: Ccrd_021361, Ccrd_000263, Ccrd_022012, Ccrd_014680, Ccrd_013741
Fatty acid elongation: Ccrd_026862, Ccrd_008291, Ccrd_004725, Ccrd_023373, Ccrd_019730, Ccrd_019264, Ccrd_012968, Ccrd_024694, Ccrd_011822, Ccrd_016772
Fatty acid elongase complex, and acetoacetyl-CoA reductase activity: Ccrd_026862, Ccrd_019264, Ccrd_012968, Ccrd_011822, Ccrd_016772
Mixed, incl. 3-hydroxyacyl-CoA dehydratase activity, and Ketoreductase activity: Ccrd_026861, Ccrd_026622, Ccrd_012613, Ccrd_009708, Ccrd_009593
Very long-chain fatty acid-CoA ligase activity, and Acyl-ACP thioesterase: Ccrd_004700, Ccrd_003339, Ccrd_011842, Ccrd_017894, Ccrd_022766
Mixed, incl. Chromodomain-helicase-DNA-binding protein 1-like, C-terminal domain, and WAX2 C-terminal domain: Ccrd_008748, Ccrd_006704, Ccrd_002291, Ccrd_000686, Ccrd_021679, Ccrd_019225, Ccrd_017361, Ccrd_015904, Ccrd_013173, Ccrd_012342, Ccrd_008293, Ccrd_013595
Mixed, incl. Chromodomain-helicase-DNA-binding protein 1-like, C-terminal domain, and Domain of unknown function DUF1087: Ccrd_006704, Ccrd_002291, Ccrd_000686, Ccrd_013173, Ccrd_013595
Mixed, incl. Fatty acyl-CoA reductase, C-terminal, and P-loop containing region of AAA domain: Ccrd_008748, Ccrd_021679, Ccrd_019225, Ccrd_017361, Ccrd_015904, Ccrd_012342
Lignin degradation, and Very-long-chain 3-ketoacyl-CoA synthase activity: Ccrd_025450, Ccrd_024857, Ccrd_003832, Ccrd_023641, Ccrd_020339, Ccrd_012803, Ccrd_012802, Ccrd_012770, Ccrd_010459, Ccrd_009844, Ccrd_020961
Mixed, incl. Gastrulation, and Very-long-chain 3-ketoacyl-CoA synthase activity: Ccrd_025450, Ccrd_024857, Ccrd_003832, Ccrd_023641, Ccrd_020339, Ccrd_020961
Mixed, incl. Fcf1, and Protein Peter Pan-like: Ccrd_023988, Ccrd_000492, Ccrd_022600, Ccrd_018603, Ccrd_020614, Ccrd_003950
Mixed, incl. Glycosyl hydrolase family 10, and Fatty acid desaturase: Ccrd_007559, Ccrd_004565, Ccrd_002833, Ccrd_001400, Ccrd_022109, Ccrd_019807, Ccrd_017320, Ccrd_015765, Ccrd_014863, Ccrd_012769, Ccrd_009529, Ccrd_009176, Ccrd_009175, Ccrd_009177, Ccrd_025091, Ccrd_026739, Ccrd_002352, Ccrd_021657, Ccrd_019806, Ccrd_009539, Ccrd_010448, Ccrd_009538
Mixed, incl. Glycosyl hydrolase family 10, and Fatty acid desaturase: Ccrd_004565, Ccrd_002833, Ccrd_001400, Ccrd_022109, Ccrd_019807, Ccrd_017320, Ccrd_015765, Ccrd_014863, Ccrd_009529, Ccrd_009175, Ccrd_009177, Ccrd_025091, Ccrd_002352, Ccrd_019806, Ccrd_009539, Ccrd_010448, Ccrd_009538
Mixed, incl. Fatty acid desaturase, and Chalcone and stilbene synthases, C-terminal domain: Ccrd_004565, Ccrd_002833, Ccrd_017320, Ccrd_015765, Ccrd_009529, Ccrd_009175, Ccrd_009177, Ccrd_025091, Ccrd_002352, Ccrd_009539, Ccrd_010448, Ccrd_009538
Mixed, incl. ESC/E(Z) complex, and Methylmalonate-semialdehyde dehydrogenase: Ccrd_004565, Ccrd_017320, Ccrd_015765, Ccrd_025091, Ccrd_002352, Ccrd_009539, Ccrd_010448
Glycosyl hydrolase family 10: Ccrd_001400, Ccrd_022109, Ccrd_019807, Ccrd_014863, Ccrd_019806
Chalcone synthase activity, and FAE1/Type III polyketide synthase-like protein: Ccrd_007559, Ccrd_012769, Ccrd_009176, Ccrd_026739, Ccrd_021657
Mixed, incl. Fatty acid desaturase, and Lipid desaturase domain: Ccrd_025360, Ccrd_007398, Ccrd_022632, Ccrd_016828, Ccrd_010683, Ccrd_026332, Ccrd_009532, Ccrd_022634, Ccrd_018027, Ccrd_010691, Ccrd_009686
Mixed, incl. Lipid desaturase domain, and Digalactosyldiacylglycerol synthase 1/2: Ccrd_025360, Ccrd_007398, Ccrd_022632, Ccrd_016828, Ccrd_022634, Ccrd_018027
